EMBL GEMs Jeotgalicoccus psychrophilus DSM 19085: Alanine and Aspartate Metabolism
Organism: Jeotgalicoccus psychrophilus DSM 19085
6 reactions and 6 genes.
The model file names no subsystems; reactions are grouped by the subsystem or pathway that their identifiers have in BiGG, VMH, KEGG or MetaCyc, so a group may be only a fragment of its pathway.

1. Alanine racemase (ALAR), EC 5.1.1.1
   L-Alanine <-> D-Alanine  (cytosol)
   Genes: WP_026859227.1 or WP_026859812.1

2. L-asparaginase (ASNNpp), EC 3.5.1.38
   L-Asparagine + H2O -> L-Aspartate + Ammonium  (periplasm)
   Genes: WP_026859873.1

3. L-asparaginase (ASNN), EC 3.5.1.38
   L-Asparagine + H2O -> L-Aspartate + Ammonium  (cytosol)
   Genes: WP_026859873.1

4. Asparagine synthase (glutamine-hydrolysing) (ASNS1), EC 6.3.5.4
   L-Aspartate + ATP + L-Glutamine + H2O -> AMP + L-Asparagine + L-Glutamate + H+ + Diphosphate  (cytosol)
   Genes: WP_026858637.1

5. Aspartate transaminase (ASPTA), EC 2.6.1.1
   2-Oxoglutarate + L-Aspartate <-> L-Glutamate + Oxaloacetate  (cytosol)
   Genes: WP_026858056.1

6. L-aspartase (ASPT), EC 4.3.1.1
   L-Aspartate -> Fumarate + Ammonium  (cytosol)
   Genes: WP_035785186.1

Genes: WP_026859227.1, WP_026859812.1, WP_026859873.1, WP_026858637.1, WP_035785186.1, WP_026858056.1